MapMan bin: Protein biosynthesis > aminoacyl-tRNA synthetase activities > histidine-tRNA ligase
Species: Spirodela polyrhiza
Database: MapMan bin assignment (PLAZA 5.0)
Identifier: 17.2.10
Parent bin: Protein biosynthesis > aminoacyl-tRNA synthetase activities

Genes assigned to this bin (2):
- Spipo3G0072500
- Spipo16G0038300
